Organism: Luteimonas deserti. Proteins placed by automatic annotation (unreviewed entries).

Member: phosphoenolpyruvate carboxykinase (GTP) (EC 4.1.1.32). Genes: pckG (H0E82_06925, A0A7Z0TU52)
  oxaloacetate + GTP = phosphoenolpyruvate + GDP + CO2 [RHEA:10388]
Member: pyruvate, water dikinase (EC 2.7.9.2). Genes: ppsA (H0E82_16170, A0A7Z0QUN1)
  pyruvate + ATP + H2O = phosphoenolpyruvate + AMP + phosphate + 2 H(+) [RHEA:11364]
Member: glucose-6-phosphate isomerase (EC 5.3.1.9). Genes: pgi (H0E82_13730, A0A7Z0QS94)
  alpha-D-glucose 6-phosphate = beta-D-fructose 6-phosphate [RHEA:11816]
Member: triose-phosphate isomerase (EC 5.3.1.1). Genes: tpiA (H0E82_13935, A0A7Z0QS39)
  D-glyceraldehyde 3-phosphate = dihydroxyacetone phosphate [RHEA:18585]

Pathway: gluconeogenesis (carbohydrate biosynthesis) in Luteimonas deserti.
